S-adenosyl-L-methionine cycle II in Undaria pinnatifida
Subsystem of phaeogem Undaria pinnatifida, a genome-scale metabolic model of Undaria pinnatifida. It holds 3 reactions and 6 genes.

- S-adenosyl-L-homocysteine + H2O => L-homocysteine + adenosine in the cytosol. S-Adenosyl-L-homocysteine hydrolase, encoded by (UNPIN0442CG0080) or (UNPIN0029CG0110).
- 5-methyltetrahydropteroyl tri-L-glutamate + L-homocysteine => tetrahydropteroyl tri-L-glutamate + L-methionine in the cytosol. 5-methyltetrahydropteroyltri-L-glutamate:L-homocysteine S-methyltransferase, encoded by (UNPIN0823CG0060) or (UNPIN0104CG0290).
- ATP + L-methionine + H2O => S-adenosyl-L-methionine + phosphate + diphosphate in the cytosol. ATP:L-methione S-adenosyltransferase, encoded by (UNPIN0615CG0040) or (UNPIN0386CG0040).

Genes: UNPIN0442CG0080, UNPIN0029CG0110, UNPIN0823CG0060, UNPIN0104CG0290, UNPIN0615CG0040, UNPIN0386CG0040